# Monobactam biosynthesis - Flavivirga eckloniae
KEGG pathway fek00261
Organism: Flavivirga eckloniae (Prokaryotes > Bacteria > Bacteroidota > Flavivirga)
The steps and any description are KEGG's general ones. This genome's genes are matched to them by orthology.
Class: Metabolism > Biosynthesis of other secondary metabolites

Monobactams are beta-lactam antibiotics containing a monocyclic beta-lactam nucleus, which is structurally different from penicillin and cephalosporin core structures with another fused ring. This diagram shows biosynthesis of nocardicin A, a naturally occurring monobactam, via the pentapeptide formed by condensation of L-4-hydroxyphenylglycine (L-pHPG), L-arginine and L-serine. Other naturally occurring monobactams are also shown but the biosynthetic pathway is not yet fully characterized. Sulfazecin and other 3-aminomonobactamic acid derivatives are derived from serine or threonine, and tabtoxinine-beta-lactam is a phytotoxin. Aztreonam, a synthetic monobactam originally isolated as SQ 26,180 from Chromobacterium violaceum, is the first clinically used monobactam.

## Reactions
* L-Aspartate => 4-Phospho-L-aspartate. ATP + L-Aspartate <=> ADP + 4-Phospho-L-aspartate (R00480, EC 2.7.2.4). Catalysed by aspartate kinase: C1H87_10710, C1H87_14345; bifunctional aspartokinase / homoserine dehydrogenase 1: C1H87_01465, C1H87_15645.
* Sulfate => Adenylyl sulfate. ATP + Sulfate <=> Diphosphate + Adenylyl sulfate (R00529, EC 2.7.7.4). Catalysed by sulfate adenylyltransferase subunit 1: C1H87_15855; sulfate adenylyltransferase subunit 2: C1H87_15850.
* Pyruvate + L-Aspartate 4-semialdehyde => (2S,4S)-4-Hydroxy-2,3,4,5-tetrahydrodipicolinate. L-Aspartate 4-semialdehyde + Pyruvate <=> (2S,4S)-4-Hydroxy-2,3,4,5-tetrahydrodipicolinate + H2O (R10147, EC 4.3.3.7). Catalysed by 4-hydroxy-tetrahydrodipicolinate synthase: C1H87_03510.
* (2S,4S)-4-Hydroxy-2,3,4,5-tetrahydrodipicolinate => 2,3,4,5-Tetrahydrodipicolinate. 2,3,4,5-Tetrahydrodipicolinate + NAD+ + H2O <=> (2S,4S)-4-Hydroxy-2,3,4,5-tetrahydrodipicolinate + NADH + H+ (R04198, EC 1.17.1.8). Catalysed by 4-hydroxy-tetrahydrodipicolinate reductase: dapB (C1H87_06345).
* (2S,4S)-4-Hydroxy-2,3,4,5-tetrahydrodipicolinate => 2,3,4,5-Tetrahydrodipicolinate. 2,3,4,5-Tetrahydrodipicolinate + NADP+ + H2O <=> (2S,4S)-4-Hydroxy-2,3,4,5-tetrahydrodipicolinate + NADPH + H+ (R04199, EC 1.17.1.8). Catalysed by 4-hydroxy-tetrahydrodipicolinate reductase: dapB.

## Other genes on the map
* C1H87_12865: aspartate-semialdehyde dehydrogenase [K00133; EC 1.2.1.11]
